# Glycine, serine and threonine metabolism - Trifolium pratense (red clover)
KEGG pathway tpra00260
Organism: Trifolium pratense (red clover) (Eukaryotes > Plants > Eudicots > Pea family)
Derived from the reference map by orthology, which does not show that the pathway is active here.
Class: Metabolism > Amino acid metabolism

Serine is derived from 3-phospho-D-glycerate, an intermediate of glycolysis, and glycine is derived from serine. Threonine is an essential amino acid, which animals cannot synthesize. In bacteria and plants, threonine is derived from aspartate.

Threonine biosynthesis, aspartate => homoserine => threonine (module M00018, complete in this genome):
1) L-Aspartate => 4-Phospho-L-aspartate. ATP + L-Aspartate <=> ADP + 4-Phospho-L-aspartate (R00480, EC 2.7.2.4). Catalysed by aspartate kinase: 123888159, 123907371; bifunctional aspartokinase / homoserine dehydrogenase 1: 123905207, 123914225.
2) 4-Phospho-L-aspartate => L-Aspartate 4-semialdehyde. L-Aspartate 4-semialdehyde + Orthophosphate + NADP+ <=> 4-Phospho-L-aspartate + NADPH + H+ (R02291, EC 1.2.1.11). Catalysed by aspartate-semialdehyde dehydrogenase: 123918418.
3) L-Aspartate 4-semialdehyde <=> L-Homoserine. L-Homoserine + NAD+ <=> L-Aspartate 4-semialdehyde + NADH + H+ (R01773, EC 1.1.1.3). Catalysed by bifunctional aspartokinase / homoserine dehydrogenase 1: 123905207, 123914225. Alternatively: L-Homoserine + NADP+ <=> L-Aspartate 4-semialdehyde + NADPH + H+ (R01775, EC 1.1.1.3). Catalysed by bifunctional aspartokinase / homoserine dehydrogenase 1: 123905207, 123914225.
4) L-Homoserine => O-Phospho-L-homoserine. ATP + L-Homoserine <=> ADP + O-Phospho-L-homoserine (R01771, EC 2.7.1.39). Catalysed by homoserine kinase: 123915934, 123919592.
5) O-Phospho-L-homoserine => L-Threonine. O-Phospho-L-homoserine + H2O <=> L-Threonine + Orthophosphate (R01466, EC 4.2.3.1). Catalysed by threonine synthase: 123894103, 123907003.

Serine biosynthesis, glycerate-3P => serine (module M00020, complete in this genome):
1) 3-Phospho-D-glycerate <=> 3-Phosphonooxypyruvate. 3-Phospho-D-glycerate + NAD+ <=> 3-Phosphonooxypyruvate + NADH + H+ (R01513, EC 1.1.1.95). Catalysed by D-3-phosphoglycerate dehydrogenase / 2-oxoglutarate reductase: 123882143, 123902771.
2) 3-Phosphonooxypyruvate <=> O-Phospho-L-serine. O-Phospho-L-serine + 2-Oxoglutarate <=> 3-Phosphonooxypyruvate + L-Glutamate (R04173, EC 2.6.1.52). Catalysed by phosphoserine aminotransferase: 123882447, 123905640.
3) O-Phospho-L-serine => L-Serine. O-Phospho-L-serine + H2O <=> L-Serine + Orthophosphate (R00582, EC 3.1.3.3). Catalysed by phosphoserine phosphatase: 123890672, 123917500.

Betaine biosynthesis, choline => betaine (module M00555, complete in this genome):
1) Choline => Betaine aldehyde. Choline + Oxygen + 2 Reduced ferredoxin + 2 H+ <=> Betaine aldehyde + 2 H2O + 2 Oxidized ferredoxin (R07409, EC 1.14.15.7). Catalysed by choline monooxygenase: 123906052.
2) Betaine aldehyde => Betaine. Betaine aldehyde + NAD+ + H2O <=> Betaine + NADH + 2 H+ (R02565, EC 1.2.1.8). Catalysed by betaine-aldehyde dehydrogenase: 123885556, 123888329, 123911276; aldehyde dehydrogenase family 7 member A1: 123884286, 123884287. Alternatively: Betaine aldehyde + NADP+ + H2O <=> Betaine + NADPH + 2 H+ (R02566, EC 1.2.1.8). Catalysed by betaine-aldehyde dehydrogenase: 123885556, 123888329, 123911276; aldehyde dehydrogenase family 7 member A1: 123884286, 123884287.

Glycine cleavage system (module M00621, complete in this genome):
1) Glycine + Lipoylprotein <=> [Protein]-S8-aminomethyldihydrolipoyllysine + CO2 (R03425, EC 1.4.4.2). Catalysed by glycine cleavage system P protein (glycine dehydrogenase): 123916861.
2) [Protein]-S8-aminomethyldihydrolipoyllysine + Tetrahydrofolate <=> Dihydrolipoylprotein + 5,10-Methylenetetrahydrofolate + Ammonia (R04125, EC 2.1.2.10). Catalysed by glycine cleavage system T protein (aminomethyltransferase): 123907850.
3) Dihydrolipoylprotein => Lipoylprotein. Dihydrolipoylprotein + NAD+ <=> Lipoylprotein + NADH + H+ (R03815, EC 1.8.1.4). Catalysed by dihydrolipoyl dehydrogenase: 123885318, 123885417, 123907229, 123921189.
4) From the substrate of step 2: Glycine + Tetrahydrofolate => Ammonia + 5,10-Methylenetetrahydrofolate. Glycine + Tetrahydrofolate + NAD+ <=> 5,10-Methylenetetrahydrofolate + Ammonia + CO2 + NADH + H+ (R01221, EC 1.4.1.27). Catalysed by glycine cleavage system P protein (glycine dehydrogenase): 123916861; dihydrolipoyl dehydrogenase: 123885318, 123885417, 123907229, 123921189; glycine cleavage system T protein (aminomethyltransferase): 123907850; glycine cleavage system H protein: 123900979, 123907686, 123907922.

Betaine degradation, bacteria, betaine => pyruvate (module M00975, partly present):
1) Betaine => N,N-Dimethylglycine. Reaction R13016. No gene is listed for this step.
2) N,N-Dimethylglycine => Sarcosine. Reaction R01564 or R01565 or R13028. No gene is listed for this step.
3) Sarcosine => Glycine. Sarcosine + H2O + Oxygen <=> Glycine + Formaldehyde + Hydrogen peroxide (R00610, EC 1.5.3.1). Catalysed by sarcosine oxidase / L-pipecolate oxidase: 123896791, 123897758.
4) Glycine <=> L-Serine. 5,10-Methylenetetrahydrofolate + Glycine + H2O <=> Tetrahydrofolate + L-Serine (R00945, EC 2.1.2.1). Catalysed by glycine hydroxymethyltransferase: 123896927, 123897899, 123903748, 123903753, 123905595, 123910466, 123910726, 123914215, 123920157.
5) L-Serine => Pyruvate. L-Serine <=> Pyruvate + Ammonia (R00220, EC 4.3.1.19). Catalysed by threonine dehydratase: 123904514, 123921360.

Further reactions:
L-Threonine <=> Glycine. L-Threonine <=> Glycine + Acetaldehyde (R00751, EC 4.1.2.48). Catalysed by threonine aldolase: 123889637, 123903163.
Aminoacetone => Methylglyoxal. Aminoacetone + H2O + Oxygen <=> Methylglyoxal + Ammonia + Hydrogen peroxide (R02529, EC 1.4.3.21). Catalysed by primary-amine oxidase: 123883136, 123883146, 123898592, 123899932, 123903899, 123908041, 123921343, 123923200, 123924476.
Glycine <=> Glyoxylate. Glycine + 2-Oxoglutarate <=> Glyoxylate + L-Glutamate (R00372, EC 2.6.1.4, 2.6.1.44). Catalysed by alanine-glyoxylate transaminase / (R)-3-amino-2-methylpropionate-pyruvate transaminase: 123888961, 123889704, 123913899, 123915767; alanine-glyoxylate transaminase / serine-glyoxylate transaminase / serine-pyruvate transaminase: 123917299, 123923206; glutamate--glyoxylate aminotransferase: 123908296.
Glycine <=> L-Allothreonine. L-Allothreonine <=> Glycine + Acetaldehyde (R06171, EC 4.1.2.48). Catalysed by threonine aldolase: 123889637, 123903163.
L-Threonine => 2-Oxobutanoate. L-Threonine <=> 2-Oxobutanoate + Ammonia (R00996, EC 4.3.1.19). Catalysed by threonine dehydratase: 123904514, 123921360.
L-Serine <=> Hydroxypyruvate. L-Serine + Pyruvate <=> Hydroxypyruvate + L-Alanine (R00585, EC 2.6.1.51). Catalysed by alanine-glyoxylate transaminase / serine-glyoxylate transaminase / serine-pyruvate transaminase: 123917299, 123923206.
L-Serine <=> Glycine. L-Serine + Glyoxylate <=> Hydroxypyruvate + Glycine (R00588, EC 2.6.1.45). Catalysed by alanine-glyoxylate transaminase / serine-glyoxylate transaminase / serine-pyruvate transaminase: 123917299, 123923206.
L-Serine <=> D-Serine (R00589, EC 5.1.1.18). Catalysed by serine racemase: 123915963.
L-Serine => L-Tryptophan. L-Serine + Indoleglycerol phosphate <=> L-Tryptophan + D-Glyceraldehyde 3-phosphate + H2O (R02722, EC 4.2.1.20). Catalysed by tryptophan synthase alpha chain: 123889900, 123889999; tryptophan synthase beta chain: 123909895, 123917165, 123917179; tryptophan synthase beta chain: 123909866.
D-Glycerate <=> Hydroxypyruvate. D-Glycerate + NAD+ <=> Hydroxypyruvate + NADH + H+ (R01388, EC 1.1.1.29, 1.1.1.81). Catalysed by glycerate dehydrogenase: 123902611; glyoxylate/hydroxypyruvate reductase: 123891858, 123891919, 123892782, 123895700, 123898013, 123900122.
D-Glycerate <=> Hydroxypyruvate. D-Glycerate + NADP+ <=> Hydroxypyruvate + NADPH + H+ (R01392, EC 1.1.1.79, 1.1.1.81). Catalysed by glyoxylate/hydroxypyruvate reductase: 123891858, 123891919, 123892782, 123895700, 123898013, 123900122.
D-Glycerate => 3-Phospho-D-glycerate. ATP + D-Glycerate <=> ADP + 3-Phospho-D-glycerate (R01514, EC 2.7.1.31). Catalysed by D-glycerate 3-kinase: 123897445.
2-Phospho-D-glycerate <=> 3-Phospho-D-glycerate (R01518, EC 5.4.2.11, 5.4.2.12). Catalysed by 2,3-bisphosphoglycerate-dependent phosphoglycerate mutase: 123896955; 2,3-bisphosphoglycerate-independent phosphoglycerate mutase: 123889335, 123892814; 2,3-bisphosphoglycerate-dependent phosphoglycerate mutase: 123881597, 123881599, 123881600.

Modules complete in this genome:
Serine biosynthesis, glycerate-3P => serine (M00020)
Threonine biosynthesis, aspartate => homoserine => threonine (M00018)
Betaine biosynthesis, choline => betaine (M00555)
Glycine cleavage system (M00621)
